A KEGG organism pathway
Organism: Prevotella veroralis (Prokaryotes > Bacteria > Bacteroidota > Prevotella)
Derived from the reference map by orthology, which does not show that the pathway is active here.

## Reactions
Daidzin => Daidzein. Daidzin + H2O <=> Daidzein + beta-D-Glucose (R13051, EC 3.2.1.21). Catalysed by beta-glucosidase: J5A55_08605.
Genistin => Genistein. Genistin + H2O <=> Genistein + beta-D-Glucose (R13052, EC 3.2.1.21). Catalysed by beta-glucosidase: J5A55_08605.
Isoquercitrin => Quercetin. Isoquercitrin + H2O <=> Quercetin + beta-D-Glucose (R13065, EC 3.2.1.21). Catalysed by beta-glucosidase: J5A55_08605.
Naringenin 7-O-beta-D-glucoside => Naringenin. Naringenin 7-O-beta-D-glucoside + H2O <=> Naringenin + beta-D-Glucose (R13081, EC 3.2.1.21). Catalysed by beta-glucosidase: J5A55_08605.

## Compounds on the reference map, across all species
Oxaloacetate; Quercetin; Naringenin; 4-Hydroxyphenylacetate; Phloretin; Dihydrokaempferol; 3,4-Dihydroxyphenylacetate; Apigenin; Luteolin; Taxifolin; Phloretate; Phloroglucinol; Isoquercitrin; Rutin; Eriodictyol; Kaempferol; Genistein; Naringenin 7-O-beta-D-glucoside; Genistin; Naringin; Daidzein; Daidzin; 3,4-Dihydroxyphenylpropanoate; Puerarin; 4-Hydroxycinnamoylmethane; Equol; Dihydrogenistein; Alphitonin; Maesopsin; (R)-Dihydrodaidzein; (S)-Dihydrodaidzein; (3S,4R)-Tetrahydrodaidzein; O-Desmethylangolensin; 6'-Hydroxy-O-desmethylangolensin; 3-Hydroxyphloretin; 5,7,8-Trihydroxy-2-(4-hydroxyphenyl)-2,3-dihydro-4H-chromen-4-one; (2E,4E)-2,4-Dihydroxy-4-[6-(4-hydroxyphenyl)-2,4-dioxodihydro-2H-pyran-3(4H)-ylidene]but-2-enoate; 5-(4-Hydroxyphenyl)-3-oxovalero-delta-lactone; 5-Hydroxy-5-(4-hydroxyphenyl)-3-oxopentanoate; 4-Hydroxy-4-(4-hydroxyphenyl)-butan-2-one

This pathway is Degradation of flavonoids - Prevotella veroralis.
KEGG pathway pvf00946
Class: Metabolism > Biosynthesis of other secondary metabolites

Flavonoids are polyphenolic compounds with the C6-C3-C6 skeleton structure. Natural flavonoids, including their O-glycoside and C-glycoside forms, are synthesized as plant secondary metabolites and thus ubiquitously found in foods of plant origin. Because of the potential health benefits of dietary flavonoids, there has been much interest in characterizing the involvement of gut microbiome and identifying key metabolites and their interactions. For example, equol metabolized from soy products is known to have estrogenic activity.

## Related pathways
Citrate cycle (TCA cycle)
